Coenzyme metabolism > iron-sulfur cluster assembly machinery > plastidial SUF system > transfer phase > scaffold protein (HCF101)
Oryza sativa ssp. indica, MapMan bin assignment (PLAZA 5.0)

Identifier: 7.11.1.2.3
Parent bin: Coenzyme metabolism > iron-sulfur cluster assembly machinery > plastidial SUF system > transfer phase

Genes assigned to this bin (1):
- OsR498G0101907300.01
